L-proline biosynthesis in Caedimonas varicaedens

Class: Amino-acid biosynthesis. Proteins placed by automatic annotation (unreviewed entries).

Sub-pathway: L-proline from L-glutamate 5-semialdehyde
Step 1 of 1: pyrroline-5-carboxylate reductase (EC 1.5.1.2). Genes: proC (Cva_00526, A0A0K8MBJ9)
  L-proline + NADP(+) = (S)-1-pyrroline-5-carboxylate + NADPH + 2 H(+) [RHEA:14109]
  L-proline + NAD(+) = (S)-1-pyrroline-5-carboxylate + NADH + 2 H(+) [RHEA:14105]
